L-phenylalanine biosynthesis in Gordonia crocea

Class: Amino-acid biosynthesis. Proteins placed by automatic annotation (unreviewed entries).

Sub-pathway: phenylpyruvate from prephenate
Step 1 of 1: prephenate dehydratase (EC 4.2.1.51). Genes: pheA (nbrc107697_03270, A0A7M3SUG4)
  prephenate + H(+) = 3-phenylpyruvate + CO2 + H2O [RHEA:21648]
